Galactose metabolism in Anaerobium acetethylicum

Class: Carbohydrate metabolism. Proteins placed by automatic annotation (unreviewed entries).

Member: galactokinase (EC 2.7.1.6). Genes: galK (SAMN05421730_1003100, A0A1D3TQS4)
  alpha-D-galactose + ATP = alpha-D-galactose 1-phosphate + ADP + H(+) [RHEA:13553]
Member: UDP-glucose--hexose-1-phosphate uridylyltransferase (EC 2.7.7.12). Genes: galT (SAMN05421730_100399, A0A1D3TQX5)
  alpha-D-galactose 1-phosphate + UDP-alpha-D-glucose = alpha-D-glucose 1-phosphate + UDP-alpha-D-galactose [RHEA:13989]
Member: UDP-glucose 4-epimerase (EC 5.1.3.2). Genes: SAMN05421730_1004100 (A0A1D3TRH9)
  UDP-alpha-D-glucose = UDP-alpha-D-galactose [RHEA:22168]
